Organism: Zea mays CML69
Source: MaizeGDB_E2P2_CML69 E2P2 pathway table (computationally predicted pathway/genome database)

Reactions in order:
1. sn-glycerol 3-phosphate + an oleoyl-[acp] => a soluble [acyl-carrier protein] + 1-oleoyl-sn-glycerol 3-phosphate (EC 2.3.1.15)
   enzyme: glycerol-3-phosphate 1-O-acyltransferase, encoded by Zm00020ab005570, Zm00020ab024910, Zm00020ab048760, Zm00020ab056920, Zm00020ab064020, Zm00020ab070640, Zm00020ab116560, Zm00020ab128360, Zm00020ab138300, Zm00020ab148850, Zm00020ab160910, Zm00020ab174880, Zm00020ab227690, Zm00020ab293710, Zm00020ab327640, Zm00020ab352530, Zm00020ab356310, Zm00020ab363860, Zm00020ab401880
2. 1-oleoyl-sn-glycerol 3-phosphate + a palmitoyl-[acp] => a soluble [acyl-carrier protein] + 1-18:1-2-16:0-phosphatidate (EC 2.3.1.51)
   enzyme: 1-acylglycerol-3-phosphate O-acyltransferase, encoded by Zm00020ab103580, Zm00020ab115840, Zm00020ab152770, Zm00020ab167730, Zm00020ab223730, Zm00020ab295960
3. CTP + 1-18:1-2-16:0-phosphatidate + H+ => CDP-1-18:1(9Z)-2-16:0-glycerol + diphosphate (EC 2.7.7.41)
   enzyme: phosphatidate cytidylyltransferase, encoded by Zm00020ab098780, Zm00020ab154140, Zm00020ab204560, Zm00020ab211700, Zm00020ab233660, Zm00020ab281040, Zm00020ab375710
4. CDP-1-18:1(9Z)-2-16:0-glycerol + sn-glycerol 3-phosphate => CMP + H+ + phosphatidylglycerolphosphate (1-oleoyl, 2-palmitoyl) (EC 2.7.8.5)
   enzyme: CDP-diacylglycerol--glycerol-3-phosphate 1-phosphatidyltransferase, encoded by Zm00020ab152400

Genes (33): Zm00020ab005570, Zm00020ab024910, Zm00020ab048760, Zm00020ab056920, Zm00020ab064020, Zm00020ab070640, Zm00020ab116560, Zm00020ab128360, Zm00020ab138300, Zm00020ab148850, Zm00020ab160910, Zm00020ab174880, Zm00020ab227690, Zm00020ab293710, Zm00020ab327640, Zm00020ab352530, Zm00020ab356310, Zm00020ab363860, Zm00020ab401880, Zm00020ab103580, Zm00020ab115840, Zm00020ab152770, Zm00020ab167730, Zm00020ab223730, Zm00020ab295960, Zm00020ab098780, Zm00020ab154140, Zm00020ab204560, Zm00020ab211700, Zm00020ab233660, Zm00020ab281040, Zm00020ab375710, Zm00020ab152400

This is the pathway CDP-diacylglycerol biosynthesis IV

Identifier: PWYQT-4482
Synonyms: CDP-diacylglycerol biosynthesis (plastidic)
Pathway class: Pathways
Evidence in the reference record: author statement
References: PMID 22303259
